A KEGG organism pathway
Organism: Amaranthus tricolor (tampala) (Eukaryotes > Plants > Eudicots > Amaranth family) (part 1 of 6)
Projected from a reference pathway through KEGG orthologs, so not all of it need apply to this organism.

[Genes]
130796888: 60S ribosomal protein L7-2-like [K02937]
130797025: 60S ribosomal protein L38 [K02923]
130797026: 60S ribosomal protein L38 [K02923]
130797048: 50S ribosomal protein L16, chloroplastic-like isoform X1 [K02878]
130797228: 60S ribosomal protein L36-2-like [K02920]
130797313: uncharacterized protein LOC130797313 [K17422]
130797338: uncharacterized protein LOC130797338 [K17411]
130797441: 60S ribosomal protein L10-like [K02866]
130797530: 40S ribosomal protein S9-2-like [K02997]
130797785: 60S ribosomal protein L44 [K02929]
130797952: 60S ribosomal protein L27a-2 [K02900]
130797976: 50S ribosomal protein L17, chloroplastic [K02879]
130798191: 60S ribosomal protein L35a-3-like [K02917]
130798247: 60S ribosomal protein L4-1-like [K02930]
130798251: 60S ribosomal protein L4-1-like [K02930]
130798355: 60S ribosomal protein L10a [K02865]
130798480: 60S ribosomal protein L5-like [K02932]
130798502: 40S ribosomal protein S24-1 [K02974]
130798516: 40S ribosomal protein S29-like [K02980]
130798577: 40S ribosomal protein S15-4-like [K02958]
130798578: 40S ribosomal protein S15-4-like [K02958]
130798714: 60S ribosomal protein L18a-like [K02882]
130798738: 60S ribosomal protein L34-like [K02915]
130799029: uncharacterized protein LOC130799029 [K02881]
130799030: uncharacterized protein LOC130799030 isoform X1 [K02881]
130799031: uncharacterized protein LOC130799031 isoform X1 [K02881]
130799176: 60S ribosomal protein L34-like [K02915]
130799561: 60S ribosomal protein L31-like [K02910]
130799601: 30S ribosomal protein S6 alpha, chloroplastic-like [K02990]
130799699: 40S ribosomal protein S28 [K02979]
130799700: 60S ribosomal protein L13-1-like [K02873]
130799733: uncharacterized protein LOC130799733 [K02897]
130799852: 50S ribosomal protein L3-2, mitochondrial [K02906]
130799978: 60S ribosomal protein L10a-like [K02865]
130800003: guanine nucleotide-binding protein subunit beta-like protein [K14753]
130800066: 40S ribosomal protein S15-4 [K02958]
130800090: 50S ribosomal protein L12, chloroplastic-like [K02935]
130800163: 60S ribosomal protein L27a-3 [K02900]
130800179: uncharacterized protein LOC130800179 [K02935]
130800186: 40S ribosomal protein S29 [K02980]
130800197: 40S ribosomal protein S24-1-like [K02974]
130800210: uncharacterized protein LOC130800210 [K02988]
130800226: 60S ribosomal protein L35a-3-like [K02917]
130800374: 40S ribosomal protein S9-2 [K02997]
130800440: 40S ribosomal protein S16 [K02960]
130800463: 60S ribosomal protein L28-2-like [K02903]
130800549: large subunit 5.8S ribosomal RNA [K01986]
130800585: large subunit 28S/25S ribosomal RNA [K01982]
130800631: probable ribosome biogenesis protein RLP24 [K02896]
130800641: 40S ribosomal protein S30 [K02983]
130800659: 60S ribosomal protein L38-like [K02923]
130800744: 50S ribosomal protein L12, chloroplastic-like [K02935]
130800756: 40S ribosomal protein S12-like [K02951]
130800832: 60S ribosomal protein L15-2 [K02877]
130800943: 50S ribosomal protein 5 alpha, chloroplastic-like [K19034]
130801153: uncharacterized protein LOC130801153 [K02899]
130801187: 50S ribosomal protein L10, chloroplastic [K02864]
130801594: 60S ribosomal protein L13-1 [K02873]
130801622: 60S ribosomal protein L34-like [K02915]
130801630: 50S ribosomal protein L19, chloroplastic [K02884]
130801645: 50S ribosomal protein L11, chloroplastic [K02867]
130801647: 40S ribosomal protein S23 [K02973]
130801660: 40S ribosomal protein S13 [K02953]
130801702: uncharacterized protein LOC130801702 [K02897]
130801704: 60S ribosomal protein L32-1 [K02912]
130801841: uncharacterized protein LOC130801841 [K02895]
130801965: large subunit 5S ribosomal RNA [K01981]
130802067: 50S ribosomal protein L2, chloroplastic [K02886]
130802068: 50S ribosomal protein L2, chloroplastic-like [K02886]
130802073: 30S ribosomal protein S2, chloroplastic [K02967]
130802074: 30S ribosomal protein S4, chloroplastic [K02986]
130802110: 50S ribosomal protein L2, chloroplastic [K02886]
130802111: 50S ribosomal protein L2, chloroplastic [K02886]
130802112: 30S ribosomal protein S3, chloroplastic [K02982]
130802113: 50S ribosomal protein L22, chloroplastic-like [K02890]
130802116: 30S ribosomal protein S8, chloroplastic [K02994]
130802119: 50S ribosomal protein L14, chloroplastic [K02874]
130802172: 60S ribosomal protein L7a-2 [K02936]
130802284: 40S ribosomal protein S7-like [K02993]
130802290: 50S ribosomal protein HLP, mitochondrial isoform X1 [K02874]
130802302: 30S ribosomal protein 3, chloroplastic-like [K19032]
130802374: 50S ribosomal protein L24, chloroplastic [K02895]
130802464: 30S ribosomal protein S8, chloroplastic [K02994]
130802465: 30S ribosomal protein S11, chloroplastic [K02948]
130802468: 30S ribosomal protein S8, chloroplastic [K02994]
130802469: 30S ribosomal protein S11, chloroplastic [K02948]
130802470: 30S ribosomal protein S8, chloroplastic [K02994]
130802493: 30S ribosomal protein S12, chloroplastic [K02950]
130802541: 30S ribosomal protein S2, chloroplastic [K02967]
130802548: 50S ribosomal protein L22, chloroplastic-like [K02890]
130802552: 50S ribosomal protein L16, chloroplastic-like [K02878]
130802553: 30S ribosomal protein S11, chloroplastic [K02948]
130802585: 30S ribosomal protein S8, chloroplastic-like [K02994]
130802672: 30S ribosomal protein S9, mitochondrial [K02996]
130802715: 60S ribosomal protein L11-1 isoform X1 [K02868]
130802721: 40S ribosomal protein S15a-1 [K02957]
130802788: 40S ribosomal protein S11 [K02949]
130802832: 60S ribosomal protein L37-3-like [K02922]
130802919: 40S ribosomal protein S28 [K02979]
130802938: 40S ribosomal protein S6 [K02991]
130802939: 40S ribosomal protein SA-like [K02998]
130802999: 60S ribosomal protein L35a-3-like [K02917]
130803000: ubiquitin-like [K02927]
130803011: uncharacterized protein LOC130803011 [K02935]
130803028: 60S acidic ribosomal protein P0-like [K02941]
130803036: 30S ribosomal protein S31, chloroplastic [K19033]
130803099: 50S ribosomal protein L23, chloroplastic-like isoform X1 [K02893]
130803124: 40S ribosomal protein S21-like [K02971]
130803158: 50S ribosomal protein L2, chloroplastic [K02886]
130803159: 50S ribosomal protein L2, chloroplastic [K02886]
130803160: LOW QUALITY PROTEIN: 50S ribosomal protein L2, chloroplastic-like [K02886]
130803163: 30S ribosomal protein S2, chloroplastic [K02967]
130803165: 30S ribosomal protein S3, chloroplastic [K02982]
130803166: 30S ribosomal protein S3, chloroplastic [K02982]
130803167: LOW QUALITY PROTEIN: 30S ribosomal protein S3, chloroplastic-like [K02982]
130803170: 50S ribosomal protein L22, chloroplastic-like [K02890]
130803171: 50S ribosomal protein L22, chloroplastic-like [K02890]
130803172: 50S ribosomal protein L22, chloroplastic-like [K02890]
130803179: 50S ribosomal protein L16, chloroplastic-like [K02878]
130803180: 30S ribosomal protein S11, chloroplastic [K02948]
130803181: 30S ribosomal protein S8, chloroplastic [K02994]
130803182: 50S ribosomal protein L14, chloroplastic [K02874]
130803183: 50S ribosomal protein L14, chloroplastic [K02874]
130803184: 50S ribosomal protein L16, chloroplastic [K02878]
130803187: 50S ribosomal protein L16, chloroplastic [K02878]
130803199: 50S ribosomal protein L2, chloroplastic [K02886]
130803201: 30S ribosomal protein S3, chloroplastic [K02982]
130803202: 30S ribosomal protein S3, chloroplastic [K02982]
130803203: 50S ribosomal protein L22, chloroplastic-like [K02890]
130803204: 50S ribosomal protein L22, chloroplastic-like [K02890]
130803208: 30S ribosomal protein S11, chloroplastic-like [K02948]
130803210: 50S ribosomal protein L14, chloroplastic [K02874]
130803211: 50S ribosomal protein L14, chloroplastic [K02874]
130803212: 50S ribosomal protein L16, chloroplastic [K02878]
130803215: 50S ribosomal protein L16, chloroplastic [K02878]
130803494: guanine nucleotide-binding protein subunit beta-like protein [K14753]
130803520: uncharacterized protein LOC130803520 [K02879]
130803532: 60S ribosomal protein L35a-3 [K02917]
130803818: uncharacterized protein LOC130803818 [K02897]
130803921: 60S ribosomal protein L7a-2 [K02936]
130804014: 40S ribosomal protein S7-like [K02993]
130804027: 40S ribosomal protein SA-like [K02998]
130804055: 40S ribosomal protein S11 [K02949]
130804133: 60S acidic ribosomal protein P0-like [K02941]
130804241: 60S ribosomal protein L23A [K02893]
130804242: 60S ribosomal protein L23A [K02893]
130804319: 50S ribosomal protein L1, chloroplastic [K02863]
130804331: 30S ribosomal protein S1, chloroplastic [K02945]
130804375: 30S ribosomal protein 3, chloroplastic-like isoform X1 [K19032]
130804398: 50S ribosomal protein L21, mitochondrial-like [K02888]
130804453: 40S ribosomal protein S15a-1 [K02957]
130804545: 40S ribosomal protein S19-1 [K02966]
130804663: 40S ribosomal protein S21-like [K02971]
130804747: uncharacterized protein LOC130804747 [K02907]
130805305: 40S ribosomal protein S10-1-like [K02947]
130805324: uncharacterized protein LOC130805324 [K02990]
130805326: 30S ribosomal protein S17, chloroplastic-like [K02961]
130805333: 60S ribosomal protein L36-2-like [K02920]
130805361: 40S ribosomal protein S5-like [K02989]
130805830: uncharacterized protein LOC130805830 [K02961]
130805846: 60S ribosomal protein L28-2-like [K02903]
130805868: 60S ribosomal protein L12-1 [K02870]
130805876: 40S ribosomal protein S16-like [K02960]
130805878: 40S ribosomal protein S16 [K02960]
130805897: 60S ribosomal protein L30 [K02908]
130805906: 40S ribosomal protein S14-2 [K02955]
130805962: 40S ribosomal protein S14-2 [K02955]
130805985: 60S ribosomal protein L30-like [K02908]
130806084: 60S ribosomal protein L23A-like [K02893]
130806104: 40S ribosomal protein S11-like [K02949]
130806114: 50S ribosomal protein L23, chloroplastic-like isoform X1 [K02893]
130806220: uncharacterized protein LOC130806220 [K17402]
130806225: 50S ribosomal protein L9, chloroplastic [K02939]
130806279: 60S ribosomal protein L11-2-like [K02868]
130806333: uncharacterized protein LOC130806333 isoform X1 [K17434]
130806410: 60S ribosomal protein L8-1-like [K02938]
130806413: 60S ribosomal protein L7-2-like [K02937]
130806422: 40S ribosomal protein S12 [K02951]
130806477: 40S ribosomal protein S25 [K02975]
130806509: 40S ribosomal protein S30 [K02983]
130806544: 30S ribosomal protein S2, chloroplastic [K02967]
130806553: 30S ribosomal protein S3, chloroplastic [K02982]
130806562: 50S ribosomal protein L22, chloroplastic-like [K02890]
130806571: 30S ribosomal protein S11, chloroplastic [K02948]
130806589: 50S ribosomal protein L14, chloroplastic [K02874]
130806598: 50S ribosomal protein L16, chloroplastic [K02878]
130806629: 60S ribosomal protein L9-like [K02940]
130806630: ribosomal protein S14, mitochondrial [K02954]
130806657: 50S ribosomal protein L6, chloroplastic [K02933]
130806692: 60S ribosomal protein L11-1 isoform X1 [K02868]
130806707: 60S ribosomal protein L24 [K02896]
130806791: probable ribosome biogenesis protein RLP24 [K02896]
130806803: 40S ribosomal protein S24-1-like [K02974]
130806812: 60S ribosomal protein L37-3 [K02922]
130806971: 40S ribosomal protein S20-2 [K02969]
130807485: 50S ribosomal protein L15, chloroplastic [K02876]
130807702: 60S ribosomal protein L26-1-like [K02898]
130807794: uncharacterized protein LOC130807794 [K02897]
130807877: 60S ribosomal protein L27a-3 [K02900]
130807922: 30S ribosomal protein S2, chloroplastic-like [K02967]
130807999: 30S ribosomal protein S10 alpha, chloroplastic-like [K02946]
130808853: 40S ribosomal protein S8-like [K02995]
130808924: 40S ribosomal protein S29-like [K02980]
130809062: 40S ribosomal protein S9-2-like [K02997]
130809081: 60S ribosomal protein L34-like [K02915]
130809198: 40S ribosomal protein S27-2 [K02978]
130809228: 60S ribosomal protein L17-1 [K02880]
130809301: 60S ribosomal protein L3 [K02925]
130809461: 30S ribosomal protein S20, chloroplastic-like [K02968]
130809621: 60S ribosomal protein L14-1-like [K02875]
130809680: 50S ribosomal protein L19, chloroplastic-like isoform X1 [K02884]
130809723: 50S ribosomal protein L28, chloroplastic [K02902]
130809747: 50S ribosomal protein L3, chloroplastic [K02906]
130809788: 50S ribosomal protein L31, chloroplastic [K02909]
130810010: protein PIGMENT DEFECTIVE 338, chloroplastic [K02945]
130810097: 60S acidic ribosomal protein P3-like [K02942, K28397]
130810231: 30S ribosomal protein S13, chloroplastic [K02952]
130810279: 54S ribosomal protein L37, mitochondrial-like [K17435]
130810331: 60S ribosomal protein L37a [K02921]
130810449: 50S ribosomal protein L21, chloroplastic [K02888]
130810516: 50S ribosomal protein 6, chloroplastic [K19035]
130810566: 60S ribosomal protein L10 [K02866]
130810645: uncharacterized protein LOC130810645 [K02881]
130810771: 50S ribosomal protein L16, chloroplastic-like [K02878]
130810895: 30S ribosomal protein S7, chloroplastic-like [K02992]
130810898: 50S ribosomal protein L16, chloroplastic-like [K02878]
130810984: uncharacterized protein LOC130810984 [K02913]
130811120: 60S acidic ribosomal protein P1-like [K02942]
130811132: 40S ribosomal protein S18-like [K02964]
130811168: uncharacterized protein LOC130811168 [K02935]
130811225: 50S ribosomal protein L20, chloroplastic-like [K02887]
130811253: 40S ribosomal protein S6-1 [K02991]
130811358: 50S ribosomal protein L5, chloroplastic [K02931]
130811461: 50S ribosomal protein L2, chloroplastic-like [K02886]
130811462: 50S ribosomal protein L22, chloroplastic-like [K02890]
130811464: 30S ribosomal protein S11, chloroplastic-like [K02948]
130811465: 30S ribosomal protein S8, chloroplastic-like [K02994]
130811467: 50S ribosomal protein L14, chloroplastic [K02874]
130811567: large subunit 5S ribosomal RNA [K01981]
130811568: large subunit 5S ribosomal RNA [K01981]
130811569: large subunit 5S ribosomal RNA [K01981]
130811570: large subunit 5S ribosomal RNA [K01981]
130811571: large subunit 5S ribosomal RNA [K01981]
130811572: large subunit 5S ribosomal RNA [K01981]
130811573: large subunit 5S ribosomal RNA [K01981]
130811574: large subunit 5S ribosomal RNA [K01981]
130811575: large subunit 5S ribosomal RNA [K01981]
130811576: large subunit 5S ribosomal RNA [K01981]
130811577: large subunit 5S ribosomal RNA [K01981]
130811578: large subunit 5S ribosomal RNA [K01981]
130811580: large subunit 5S ribosomal RNA [K01981]
130811581: large subunit 5S ribosomal RNA [K01981]
130811582: large subunit 5S ribosomal RNA [K01981]
130811583: large subunit 5S ribosomal RNA [K01981]
130811584: large subunit 5S ribosomal RNA [K01981]
130811585: large subunit 5S ribosomal RNA [K01981]
130811586: large subunit 5S ribosomal RNA [K01981]
130811587: large subunit 5S ribosomal RNA [K01981]
130811588: large subunit 5S ribosomal RNA [K01981]
130811589: large subunit 5S ribosomal RNA [K01981]
130811590: large subunit 5S ribosomal RNA [K01981]
130811591: large subunit 5S ribosomal RNA [K01981]
130811592: large subunit 5S ribosomal RNA [K01981]
130811593: large subunit 5S ribosomal RNA [K01981]
130811594: large subunit 5S ribosomal RNA [K01981]
130811596: large subunit 5S ribosomal RNA [K01981]
130811597: large subunit 5S ribosomal RNA [K01981]
130811598: large subunit 5S ribosomal RNA [K01981]
130811599: large subunit 5S ribosomal RNA [K01981]
130811600: large subunit 5S ribosomal RNA [K01981]
130811601: large subunit 5S ribosomal RNA [K01981]
130811602: large subunit 5S ribosomal RNA [K01981]
130811603: large subunit 5S ribosomal RNA [K01981]
130811604: large subunit 5S ribosomal RNA [K01981]
130811605: large subunit 5S ribosomal RNA [K01981]
130811606: large subunit 5S ribosomal RNA [K01981]
130811607: large subunit 5S ribosomal RNA [K01981]
130811608: large subunit 5S ribosomal RNA [K01981]
130811609: large subunit 5S ribosomal RNA [K01981]
130811610: large subunit 5S ribosomal RNA [K01981]
130811611: large subunit 5S ribosomal RNA [K01981]
130811612: large subunit 5S ribosomal RNA [K01981]
130811613: large subunit 5S ribosomal RNA [K01981]
130811614: large subunit 5S ribosomal RNA [K01981]
130811615: large subunit 5S ribosomal RNA [K01981]
130811616: large subunit 5S ribosomal RNA [K01981]
130811617: large subunit 5S ribosomal RNA [K01981]
130811618: large subunit 5S ribosomal RNA [K01981]
130811619: large subunit 5S ribosomal RNA [K01981]
130811620: large subunit 5S ribosomal RNA [K01981]
130811622: large subunit 5S ribosomal RNA [K01981]
130811623: large subunit 5S ribosomal RNA [K01981]
130811624: large subunit 5S ribosomal RNA [K01981]
130811625: large subunit 5S ribosomal RNA [K01981]
130811626: large subunit 5S ribosomal RNA [K01981]
130811627: large subunit 5S ribosomal RNA [K01981]
130811628: large subunit 5S ribosomal RNA [K01981]
130811629: large subunit 5S ribosomal RNA [K01981]
130811630: large subunit 5S ribosomal RNA [K01981]
130811631: large subunit 5S ribosomal RNA [K01981]
130811632: large subunit 5S ribosomal RNA [K01981]
130811633: large subunit 5S ribosomal RNA [K01981]
130811634: large subunit 5S ribosomal RNA [K01981]
130811635: large subunit 5S ribosomal RNA [K01981]
130811636: large subunit 5S ribosomal RNA [K01981]
130811637: large subunit 5S ribosomal RNA [K01981]
130811638: large subunit 5S ribosomal RNA [K01981]
130811639: large subunit 5S ribosomal RNA [K01981]
130811640: large subunit 5S ribosomal RNA [K01981]
130811641: large subunit 5S ribosomal RNA [K01981]
130811642: large subunit 5S ribosomal RNA [K01981]
130811643: large subunit 5S ribosomal RNA [K01981]
130811644: large subunit 5S ribosomal RNA [K01981]
130811645: large subunit 5S ribosomal RNA [K01981]
130811646: large subunit 5S ribosomal RNA [K01981]
130811648: large subunit 5S ribosomal RNA [K01981]
130811649: large subunit 5S ribosomal RNA [K01981]
130811650: large subunit 5S ribosomal RNA [K01981]
130811651: large subunit 5S ribosomal RNA [K01981]
130811652: large subunit 5S ribosomal RNA [K01981]
130811653: large subunit 5S ribosomal RNA [K01981]
130811654: large subunit 5S ribosomal RNA [K01981]
130811655: large subunit 5S ribosomal RNA [K01981]
130811656: large subunit 5S ribosomal RNA [K01981]
130811657: large subunit 5S ribosomal RNA [K01981]
130811658: large subunit 5S ribosomal RNA [K01981]
130811659: large subunit 5S ribosomal RNA [K01981]
130811660: large subunit 5S ribosomal RNA [K01981]
130811661: large subunit 5S ribosomal RNA [K01981]
130811662: large subunit 5S ribosomal RNA [K01981]
130811664: large subunit 5S ribosomal RNA [K01981]
130811665: large subunit 5S ribosomal RNA [K01981]
130811666: large subunit 5S ribosomal RNA [K01981]
130811667: large subunit 5S ribosomal RNA [K01981]
130811668: large subunit 5S ribosomal RNA [K01981]
130811669: large subunit 5S ribosomal RNA [K01981]
130811670: large subunit 5S ribosomal RNA [K01981]
130811671: large subunit 5S ribosomal RNA [K01981]
130811672: large subunit 5S ribosomal RNA [K01981]
130811673: large subunit 5S ribosomal RNA [K01981]
130811674: large subunit 5S ribosomal RNA [K01981]
130811675: large subunit 5S ribosomal RNA [K01981]
130811676: large subunit 5S ribosomal RNA [K01981]
130811677: large subunit 5S ribosomal RNA [K01981]
130811678: large subunit 5S ribosomal RNA [K01981]
130811679: large subunit 5S ribosomal RNA [K01981]
130811680: large subunit 5S ribosomal RNA [K01981]
130811681: large subunit 5S ribosomal RNA [K01981]
130811682: large subunit 5S ribosomal RNA [K01981]
130811683: large subunit 5S ribosomal RNA [K01981]
130811684: large subunit 5S ribosomal RNA [K01981]
130811685: large subunit 5S ribosomal RNA [K01981]
130811686: large subunit 5S ribosomal RNA [K01981]
130811687: large subunit 5S ribosomal RNA [K01981]
130811688: large subunit 5S ribosomal RNA [K01981]
130811689: large subunit 5S ribosomal RNA [K01981]
130811690: large subunit 5S ribosomal RNA [K01981]
130811691: large subunit 5S ribosomal RNA [K01981]
130811692: large subunit 5S ribosomal RNA [K01981]
130811693: large subunit 5S ribosomal RNA [K01981]
130811694: large subunit 5S ribosomal RNA [K01981]
130811695: large subunit 5S ribosomal RNA [K01981]
130811696: large subunit 5S ribosomal RNA [K01981]
130811697: large subunit 5S ribosomal RNA [K01981]
130811698: large subunit 5S ribosomal RNA [K01981]
130811699: large subunit 5S ribosomal RNA [K01981]
130811700: large subunit 5S ribosomal RNA [K01981]
130811701: large subunit 5S ribosomal RNA [K01981]
130811702: large subunit 5S ribosomal RNA [K01981]
130811703: large subunit 5S ribosomal RNA [K01981]
130811704: large subunit 5S ribosomal RNA [K01981]
130811705: large subunit 5S ribosomal RNA [K01981]
130811706: large subunit 5S ribosomal RNA [K01981]
130811707: large subunit 5S ribosomal RNA [K01981]
130811708: large subunit 5S ribosomal RNA [K01981]
130811710: large subunit 5S ribosomal RNA [K01981]
130811711: large subunit 5S ribosomal RNA [K01981]
130811712: large subunit 5S ribosomal RNA [K01981]
130811713: large subunit 5S ribosomal RNA [K01981]
130811714: large subunit 5S ribosomal RNA [K01981]
130811715: large subunit 5S ribosomal RNA [K01981]
130811716: large subunit 5S ribosomal RNA [K01981]
130811717: large subunit 5S ribosomal RNA [K01981]
130811718: large subunit 5S ribosomal RNA [K01981]
130811719: large subunit 5S ribosomal RNA [K01981]
130811722: large subunit 5S ribosomal RNA [K01981]
130811723: large subunit 5S ribosomal RNA [K01981]
130811724: large subunit 5S ribosomal RNA [K01981]
130811725: large subunit 5S ribosomal RNA [K01981]
130811726: large subunit 5S ribosomal RNA [K01981]
130811728: large subunit 5S ribosomal RNA [K01981]
130811729: large subunit 5S ribosomal RNA [K01981]
130811730: large subunit 5S ribosomal RNA [K01981]
130811731: large subunit 5S ribosomal RNA [K01981]
130811732: large subunit 5S ribosomal RNA [K01981]
130811733: large subunit 5S ribosomal RNA [K01981]
130811734: large subunit 5S ribosomal RNA [K01981]
130811735: large subunit 5S ribosomal RNA [K01981]
130811736: large subunit 5S ribosomal RNA [K01981]
130811737: large subunit 5S ribosomal RNA [K01981]
130811738: large subunit 5S ribosomal RNA [K01981]
130811739: large subunit 5S ribosomal RNA [K01981]
130811740: large subunit 5S ribosomal RNA [K01981]
130811741: large subunit 5S ribosomal RNA [K01981]
130811742: large subunit 5S ribosomal RNA [K01981]
130811744: large subunit 5S ribosomal RNA [K01981]
130811745: large subunit 5S ribosomal RNA [K01981]
130811746: large subunit 5S ribosomal RNA [K01981]
130811747: large subunit 5S ribosomal RNA [K01981]
130811748: large subunit 5S ribosomal RNA [K01981]
130811749: large subunit 5S ribosomal RNA [K01981]
130811750: large subunit 5S ribosomal RNA [K01981]
130811751: large subunit 5S ribosomal RNA [K01981]
130811752: large subunit 5S ribosomal RNA [K01981]
130811753: large subunit 5S ribosomal RNA [K01981]
130811754: large subunit 5S ribosomal RNA [K01981]
130811755: large subunit 5S ribosomal RNA [K01981]
130811756: large subunit 5S ribosomal RNA [K01981]
130811757: large subunit 5S ribosomal RNA [K01981]
130811758: large subunit 5S ribosomal RNA [K01981]
130811760: large subunit 5S ribosomal RNA [K01981]
130811761: large subunit 5S ribosomal RNA [K01981]
130811762: large subunit 5S ribosomal RNA [K01981]
130811763: large subunit 5S ribosomal RNA [K01981]
130811764: large subunit 5S ribosomal RNA [K01981]
130811765: large subunit 5S ribosomal RNA [K01981]
130811766: large subunit 5S ribosomal RNA [K01981]
130811767: large subunit 5S ribosomal RNA [K01981]
130811768: large subunit 5S ribosomal RNA [K01981]
130811769: large subunit 5S ribosomal RNA [K01981]
130811770: large subunit 5S ribosomal RNA [K01981]
130811771: large subunit 5S ribosomal RNA [K01981]
130811772: large subunit 5S ribosomal RNA [K01981]
130811773: large subunit 5S ribosomal RNA [K01981]
130811774: large subunit 5S ribosomal RNA [K01981]
130811775: large subunit 5S ribosomal RNA [K01981]
130811776: large subunit 5S ribosomal RNA [K01981]
130811777: large subunit 5S ribosomal RNA [K01981]
130811778: large subunit 5S ribosomal RNA [K01981]
130811779: large subunit 5S ribosomal RNA [K01981]
130811780: large subunit 5S ribosomal RNA [K01981]
130811781: large subunit 5S ribosomal RNA [K01981]
130811782: large subunit 5S ribosomal RNA [K01981]
130811783: large subunit 5S ribosomal RNA [K01981]
130811784: large subunit 5S ribosomal RNA [K01981]
130811786: large subunit 5S ribosomal RNA [K01981]
130811787: large subunit 5S ribosomal RNA [K01981]
130811788: large subunit 5S ribosomal RNA [K01981]
130811789: large subunit 5S ribosomal RNA [K01981]
130811790: large subunit 5S ribosomal RNA [K01981]
130811791: large subunit 5S ribosomal RNA [K01981]
130811792: large subunit 5S ribosomal RNA [K01981]
130811793: large subunit 5S ribosomal RNA [K01981]
130811794: large subunit 5S ribosomal RNA [K01981]
130811795: large subunit 5S ribosomal RNA [K01981]
130811796: large subunit 5S ribosomal RNA [K01981]
130811797: large subunit 5S ribosomal RNA [K01981]
130811798: large subunit 5S ribosomal RNA [K01981]
130811799: large subunit 5S ribosomal RNA [K01981]
130811800: large subunit 5S ribosomal RNA [K01981]
130811801: large subunit 5S ribosomal RNA [K01981]
130811802: large subunit 5S ribosomal RNA [K01981]
130811803: large subunit 5S ribosomal RNA [K01981]
130811804: large subunit 5S ribosomal RNA [K01981]
130811805: large subunit 5S ribosomal RNA [K01981]
130811806: large subunit 5S ribosomal RNA [K01981]
130811807: large subunit 5S ribosomal RNA [K01981]
130811808: large subunit 5S ribosomal RNA [K01981]
130811809: large subunit 5S ribosomal RNA [K01981]
130811810: large subunit 5S ribosomal RNA [K01981]
130811811: large subunit 5S ribosomal RNA [K01981]
130811812: large subunit 5S ribosomal RNA [K01981]
130811813: large subunit 5S ribosomal RNA [K01981]
130811814: large subunit 5S ribosomal RNA [K01981]
130811815: large subunit 5S ribosomal RNA [K01981]
130811816: large subunit 5S ribosomal RNA [K01981]
130811817: large subunit 5S ribosomal RNA [K01981]
130811818: large subunit 5S ribosomal RNA [K01981]
130811819: large subunit 5S ribosomal RNA [K01981]
130811820: large subunit 5S ribosomal RNA [K01981]
130811822: large subunit 5S ribosomal RNA [K01981]
130811823: large subunit 5S ribosomal RNA [K01981]
130811824: large subunit 5S ribosomal RNA [K01981]
130811825: large subunit 5S ribosomal RNA [K01981]
130811826: large subunit 5S ribosomal RNA [K01981]
130811827: large subunit 5S ribosomal RNA [K01981]
130811828: large subunit 5S ribosomal RNA [K01981]
130811829: large subunit 5S ribosomal RNA [K01981]
130811830: large subunit 5S ribosomal RNA [K01981]
130811831: large subunit 5S ribosomal RNA [K01981]
130811832: large subunit 5S ribosomal RNA [K01981]
130811833: large subunit 5S ribosomal RNA [K01981]
130811834: large subunit 5S ribosomal RNA [K01981]
130811835: large subunit 5S ribosomal RNA [K01981]
130811836: large subunit 5S ribosomal RNA [K01981]
130811838: large subunit 5S ribosomal RNA [K01981]
130811839: large subunit 5S ribosomal RNA [K01981]
130811840: large subunit 5S ribosomal RNA [K01981]
130811841: large subunit 5S ribosomal RNA [K01981]
130811842: large subunit 5S ribosomal RNA [K01981]
130811843: large subunit 5S ribosomal RNA [K01981]
130811844: large subunit 5S ribosomal RNA [K01981]
130811845: large subunit 5S ribosomal RNA [K01981]
130811846: large subunit 5S ribosomal RNA [K01981]
130811847: large subunit 5S ribosomal RNA [K01981]
130811848: large subunit 5S ribosomal RNA [K01981]
130811849: large subunit 5S ribosomal RNA [K01981]
130811850: large subunit 5S ribosomal RNA [K01981]
130811851: large subunit 5S ribosomal RNA [K01981]
130811852: large subunit 5S ribosomal RNA [K01981]
130811853: large subunit 5S ribosomal RNA [K01981]
130811854: large subunit 5S ribosomal RNA [K01981]
130811855: large subunit 5S ribosomal RNA [K01981]
130811856: large subunit 5S ribosomal RNA [K01981]
130811857: large subunit 5S ribosomal RNA [K01981]
130811858: large subunit 5S ribosomal RNA [K01981]
130811859: large subunit 5S ribosomal RNA [K01981]
130811860: large subunit 5S ribosomal RNA [K01981]
130811861: large subunit 5S ribosomal RNA [K01981]
130811862: large subunit 5S ribosomal RNA [K01981]
130811864: large subunit 5S ribosomal RNA [K01981]
130811865: large subunit 5S ribosomal RNA [K01981]
130811866: large subunit 5S ribosomal RNA [K01981]
130811867: large subunit 5S ribosomal RNA [K01981]
130811868: large subunit 5S ribosomal RNA [K01981]
130811869: large subunit 5S ribosomal RNA [K01981]
130811870: large subunit 5S ribosomal RNA [K01981]
130811871: large subunit 5S ribosomal RNA [K01981]
130811872: large subunit 5S ribosomal RNA [K01981]
130811873: large subunit 5S ribosomal RNA [K01981]
130811874: large subunit 5S ribosomal RNA [K01981]
130811875: large subunit 5S ribosomal RNA [K01981]
130811876: large subunit 5S ribosomal RNA [K01981]
130811877: large subunit 5S ribosomal RNA [K01981]
130811878: large subunit 5S ribosomal RNA [K01981]
130811880: large subunit 5S ribosomal RNA [K01981]
130811881: large subunit 5S ribosomal RNA [K01981]
130811882: large subunit 5S ribosomal RNA [K01981]
130811884: large subunit 5S ribosomal RNA [K01981]
130811885: large subunit 5S ribosomal RNA [K01981]
130811886: large subunit 5S ribosomal RNA [K01981]
130811887: large subunit 5S ribosomal RNA [K01981]
130811888: large subunit 5S ribosomal RNA [K01981]
130811889: large subunit 5S ribosomal RNA [K01981]
130811890: large subunit 5S ribosomal RNA [K01981]
130811891: large subunit 5S ribosomal RNA [K01981]
130811892: large subunit 5S ribosomal RNA [K01981]
130811893: large subunit 5S ribosomal RNA [K01981]
130811894: large subunit 5S ribosomal RNA [K01981]
130811896: large subunit 5S ribosomal RNA [K01981]
130811897: large subunit 5S ribosomal RNA [K01981]
130811898: large subunit 5S ribosomal RNA [K01981]
130811899: large subunit 5S ribosomal RNA [K01981]
130811900: large subunit 5S ribosomal RNA [K01981]
130811901: large subunit 5S ribosomal RNA [K01981]
130811902: large subunit 5S ribosomal RNA [K01981]
130811903: large subunit 5S ribosomal RNA [K01981]
130811904: large subunit 5S ribosomal RNA [K01981]
130811905: large subunit 5S ribosomal RNA [K01981]
130811906: large subunit 5S ribosomal RNA [K01981]
130811907: large subunit 5S ribosomal RNA [K01981]
130811908: large subunit 5S ribosomal RNA [K01981]
130811909: large subunit 5S ribosomal RNA [K01981]
130811910: large subunit 5S ribosomal RNA [K01981]
130811912: large subunit 5S ribosomal RNA [K01981]
130811913: large subunit 5S ribosomal RNA [K01981]
130811919: large subunit 5S ribosomal RNA [K01981]
130811931: large subunit 5S ribosomal RNA [K01981]
130811942: large subunit 5S ribosomal RNA [K01981]
130811954: large subunit 5S ribosomal RNA [K01981]
130811966: large subunit 5S ribosomal RNA [K01981]
130811972: large subunit 5S ribosomal RNA [K01981]
130811978: large subunit 5S ribosomal RNA [K01981]
130811990: large subunit 5S ribosomal RNA [K01981]
130811996: large subunit 5S ribosomal RNA [K01981]
130811997: large subunit 5S ribosomal RNA [K01981]
130811998: large subunit 5S ribosomal RNA [K01981]
130811999: large subunit 5S ribosomal RNA [K01981]
130812000: large subunit 5S ribosomal RNA [K01981]
130812002: large subunit 5S ribosomal RNA [K01981]
130812003: large subunit 5S ribosomal RNA [K01981]
130812004: large subunit 5S ribosomal RNA [K01981]
130812005: large subunit 5S ribosomal RNA [K01981]
130812006: large subunit 5S ribosomal RNA [K01981]
130812007: large subunit 5S ribosomal RNA [K01981]
130812008: large subunit 5S ribosomal RNA [K01981]
130812009: large subunit 5S ribosomal RNA [K01981]
130812010: large subunit 5S ribosomal RNA [K01981]
130812011: large subunit 5S ribosomal RNA [K01981]
130812012: large subunit 5S ribosomal RNA [K01981]
130812013: large subunit 5S ribosomal RNA [K01981]
130812014: large subunit 5S ribosomal RNA [K01981]
130812015: large subunit 5S ribosomal RNA [K01981]
130812016: large subunit 5S ribosomal RNA [K01981]
130812017: large subunit 5S ribosomal RNA [K01981]
130812018: large subunit 5S ribosomal RNA [K01981]
130812019: large subunit 5S ribosomal RNA [K01981]
130812020: large subunit 5S ribosomal RNA [K01981]
130812021: large subunit 5S ribosomal RNA [K01981]
130812022: large subunit 5S ribosomal RNA [K01981]
130812023: large subunit 5S ribosomal RNA [K01981]
130812024: large subunit 5S ribosomal RNA [K01981]
130812025: large subunit 5S ribosomal RNA [K01981]
130812026: large subunit 5S ribosomal RNA [K01981]
130812028: large subunit 5S ribosomal RNA [K01981]
130812029: large subunit 5S ribosomal RNA [K01981]
130812030: large subunit 5S ribosomal RNA [K01981]
130812031: large subunit 5S ribosomal RNA [K01981]
130812032: large subunit 5S ribosomal RNA [K01981]
130812033: large subunit 5S ribosomal RNA [K01981]
130812034: large subunit 5S ribosomal RNA [K01981]
130812035: large subunit 5S ribosomal RNA [K01981]
130812036: large subunit 5S ribosomal RNA [K01981]
130812037: large subunit 5S ribosomal RNA [K01981]
130812038: large subunit 5S ribosomal RNA [K01981]
130812039: large subunit 5S ribosomal RNA [K01981]
130812040: large subunit 5S ribosomal RNA [K01981]
130812041: large subunit 5S ribosomal RNA [K01981]
130812042: large subunit 5S ribosomal RNA [K01981]
130812044: large subunit 5S ribosomal RNA [K01981]
130812045: large subunit 5S ribosomal RNA [K01981]
130812046: large subunit 5S ribosomal RNA [K01981]
130812047: large subunit 5S ribosomal RNA [K01981]
130812048: large subunit 5S ribosomal RNA [K01981]
130812049: large subunit 5S ribosomal RNA [K01981]
130812050: large subunit 5S ribosomal RNA [K01981]
130812051: large subunit 5S ribosomal RNA [K01981]
130812052: large subunit 5S ribosomal RNA [K01981]
130812053: large subunit 5S ribosomal RNA [K01981]
130812054: large subunit 5S ribosomal RNA [K01981]
130812055: large subunit 5S ribosomal RNA [K01981]
130812056: large subunit 5S ribosomal RNA [K01981]
130812057: large subunit 5S ribosomal RNA [K01981]
130812058: large subunit 5S ribosomal RNA [K01981]
130812059: large subunit 5S ribosomal RNA [K01981]
130812060: large subunit 5S ribosomal RNA [K01981]
130812061: large subunit 5S ribosomal RNA [K01981]
130812062: large subunit 5S ribosomal RNA [K01981]
130812063: large subunit 5S ribosomal RNA [K01981]
130812064: large subunit 5S ribosomal RNA [K01981]
130812065: large subunit 5S ribosomal RNA [K01981]
130812066: large subunit 5S ribosomal RNA [K01981]
130812067: large subunit 5S ribosomal RNA [K01981]
130812068: large subunit 5S ribosomal RNA [K01981]
130812069: large subunit 5S ribosomal RNA [K01981]
130812070: large subunit 5S ribosomal RNA [K01981]
130812071: large subunit 5S ribosomal RNA [K01981]
130812072: large subunit 5S ribosomal RNA [K01981]
130812073: large subunit 5S ribosomal RNA [K01981]
130812074: large subunit 5S ribosomal RNA [K01981]
130812075: large subunit 5S ribosomal RNA [K01981]
130812076: large subunit 5S ribosomal RNA [K01981]
130812077: large subunit 5S ribosomal RNA [K01981]
130812078: large subunit 5S ribosomal RNA [K01981]
130812080: large subunit 5S ribosomal RNA [K01981]
130812081: large subunit 5S ribosomal RNA [K01981]
130812082: large subunit 5S ribosomal RNA [K01981]
130812083: large subunit 5S ribosomal RNA [K01981]
130812084: large subunit 5S ribosomal RNA [K01981]
130812085: large subunit 5S ribosomal RNA [K01981]
130812086: large subunit 5S ribosomal RNA [K01981]
130812087: large subunit 5S ribosomal RNA [K01981]
130812088: large subunit 5S ribosomal RNA [K01981]
130812089: large subunit 5S ribosomal RNA [K01981]
130812090: large subunit 5S ribosomal RNA [K01981]
130812091: large subunit 5S ribosomal RNA [K01981]
130812092: large subunit 5S ribosomal RNA [K01981]
130812093: large subunit 5S ribosomal RNA [K01981]
130812094: large subunit 5S ribosomal RNA [K01981]
130812096: large subunit 5S ribosomal RNA [K01981]
130812097: large subunit 5S ribosomal RNA [K01981]
130812098: large subunit 5S ribosomal RNA [K01981]
130812099: large subunit 5S ribosomal RNA [K01981]
130812100: large subunit 5S ribosomal RNA [K01981]
130812101: large subunit 5S ribosomal RNA [K01981]
130812102: large subunit 5S ribosomal RNA [K01981]
130812103: large subunit 5S ribosomal RNA [K01981]
130812104: large subunit 5S ribosomal RNA [K01981]
130812105: large subunit 5S ribosomal RNA [K01981]
130812106: large subunit 5S ribosomal RNA [K01981]
130812107: large subunit 5S ribosomal RNA [K01981]
130812108: large subunit 5S ribosomal RNA [K01981]
130812109: large subunit 5S ribosomal RNA [K01981]
130812110: large subunit 5S ribosomal RNA [K01981]
130812112: large subunit 5S ribosomal RNA [K01981]
130812113: large subunit 5S ribosomal RNA [K01981]
130812114: large subunit 5S ribosomal RNA [K01981]
130812115: large subunit 5S ribosomal RNA [K01981]
130812116: large subunit 5S ribosomal RNA [K01981]
130812117: large subunit 5S ribosomal RNA [K01981]
130812118: large subunit 5S ribosomal RNA [K01981]
130812119: large subunit 5S ribosomal RNA [K01981]
130812120: large subunit 5S ribosomal RNA [K01981]
130812121: large subunit 5S ribosomal RNA [K01981]
130812122: large subunit 5S ribosomal RNA [K01981]
130812123: large subunit 5S ribosomal RNA [K01981]
130812124: large subunit 5S ribosomal RNA [K01981]
130812125: large subunit 5S ribosomal RNA [K01981]
130812126: large subunit 5S ribosomal RNA [K01981]
130812128: large subunit 5S ribosomal RNA [K01981]
130812129: large subunit 5S ribosomal RNA [K01981]
130812130: large subunit 5S ribosomal RNA [K01981]
130812131: large subunit 5S ribosomal RNA [K01981]
130812132: large subunit 5S ribosomal RNA [K01981]
130812133: large subunit 5S ribosomal RNA [K01981]
130812134: large subunit 5S ribosomal RNA [K01981]
130812135: large subunit 5S ribosomal RNA [K01981]
130812136: large subunit 5S ribosomal RNA [K01981]
130812137: large subunit 5S ribosomal RNA [K01981]
130812138: large subunit 5S ribosomal RNA [K01981]
130812139: large subunit 5S ribosomal RNA [K01981]
130812140: large subunit 5S ribosomal RNA [K01981]
130812141: large subunit 5S ribosomal RNA [K01981]
130812142: large subunit 5S ribosomal RNA [K01981]
130812143: large subunit 5S ribosomal RNA [K01981]
130812144: large subunit 5S ribosomal RNA [K01981]
130812145: large subunit 5S ribosomal RNA [K01981]
130812146: large subunit 5S ribosomal RNA [K01981]
130812147: large subunit 5S ribosomal RNA [K01981]
130812148: large subunit 5S ribosomal RNA [K01981]
130812149: large subunit 5S ribosomal RNA [K01981]
130812150: large subunit 5S ribosomal RNA [K01981]
130812151: large subunit 5S ribosomal RNA [K01981]
130812152: large subunit 5S ribosomal RNA [K01981]
130812153: large subunit 5S ribosomal RNA [K01981]
130812154: large subunit 5S ribosomal RNA [K01981]
130812155: large subunit 5S ribosomal RNA [K01981]
130812156: large subunit 5S ribosomal RNA [K01981]
130812157: large subunit 5S ribosomal RNA [K01981]
130812158: large subunit 5S ribosomal RNA [K01981]
130812159: large subunit 5S ribosomal RNA [K01981]
130812160: large subunit 5S ribosomal RNA [K01981]
130812161: large subunit 5S ribosomal RNA [K01981]
130812162: large subunit 5S ribosomal RNA [K01981]
130812163: large subunit 5S ribosomal RNA [K01981]
130812164: large subunit 5S ribosomal RNA [K01981]
130812165: large subunit 5S ribosomal RNA [K01981]
130812166: large subunit 5S ribosomal RNA [K01981]
130812167: large subunit 5S ribosomal RNA [K01981]

Name of this pathway: Ribosome - Amaranthus tricolor (tampala)
KEGG pathway atri03010
Class: Genetic Information Processing > Translation
